Fructose and mannose metabolism in Escherichia coli Mt1B1
Subsystem of AGORA2 Escherichia coli Mt1B1, a genome-scale metabolic model of Escherichia coli Mt1B1, version 2.01. It holds 19 reactions and 20 genes.

reaction | equation | compartment | EC | gene rule | PMID
D-Fructose 1-Phosphate D-Glyceraldehyde-3-Phosphate-Lyase | D-Fructose 1-phosphate <=> Dihydroxyacetone phosphate + D-Glyceraldehyde | cytosol | 4.1.2.13 | Escherichia_coli_Mt1B1__.RAST.CDS.1770 | -
L-fuculose 1-phosphate aldolase | L-Fuculose 1-phosphate <=> Dihydroxyacetone phosphate + (S)-lactaldehyde | cytosol | 4.1.2.17 | Escherichia_coli_Mt1B1__.RAST.CDS.1920 | -
Rhamnulose-1-phosphate aldolase | L-Rhamnulose 1-phosphate <=> Dihydroxyacetone phosphate + (S)-lactaldehyde | cytosol | 4.1.2.19 | Escherichia_coli_Mt1B1__.RAST.CDS.530 | -
L-fucose isomerase | L-fucose <=> L-fuculose | cytosol | 5.3.1.25 | Escherichia_coli_Mt1B1__.RAST.CDS.1917 | -
L-fuculokinase | ATP + L-fuculose => ADP + L-Fuculose 1-phosphate + H+ | cytosol | 2.7.1.51 | Escherichia_coli_Mt1B1__.RAST.CDS.1916 | -
Hexokinase (D-Mannose:ATP) | ATP + D-Mannose => ADP + H+ + D-Mannose 6-phosphate | cytosol | 2.7.1.1, 2.7.1.7 | - | -
Mannose-6-Phosphate Isomerase | D-Mannose 6-phosphate <=> D-Fructose 6-phosphate | cytosol | 5.3.1.8 | Escherichia_coli_Mt1B1__.RAST.CDS.3120 or Escherichia_coli_Mt1B1__.RAST.CDS.2614 | -
mannitol-1-phosphate 5-dehydrogenase | D-Mannitol 1-phosphate + NAD+ <=> D-Fructose 6-phosphate + H+ + NADH | cytosol | 1.1.1.17 | Escherichia_coli_Mt1B1__.RAST.CDS.846 | -
sorbitol-6-phosphate dehydrogenase | NAD+ + D-Sorbitol 6-phosphate <=> D-Fructose 6-phosphate + H+ + NADH | cytosol | 1.1.1.140 | Escherichia_coli_Mt1B1__.RAST.CDS.404 or Escherichia_coli_Mt1B1__.RAST.CDS.2023 | -
Phosphomannomutase | D-Mannose 1-phosphate <=> D-Mannose 6-phosphate | cytosol | 5.4.2.8 | Escherichia_coli_Mt1B1__.RAST.CDS.2615 | -
Mannose-1-Phosphate Guanylyltransferase (GDP) | GDP + H+ + D-Mannose 1-phosphate => GDP-alpha-D-mannose(2-) + phosphate | cytosol | 2.7.7.22 | Escherichia_coli_Mt1B1__.RAST.CDS.2614 | -
GDP-D-Mannose Dehydratase | GDP-alpha-D-mannose(2-) => GDP-4-dehydro-6-deoxy-alpha-D-mannose(2-) + H2O | cytosol | 4.2.1.47 | Escherichia_coli_Mt1B1__.RAST.CDS.2610 | -
GDP-L-Fucose Synthase | GDP-4-dehydro-6-deoxy-alpha-D-mannose(2-) + H+ + NADPH => GDP-L-fucose(2-) + NADP+ | cytosol | 1.1.1.271 | Escherichia_coli_Mt1B1__.RAST.CDS.2611 | -
Alpha-galactosidase (EC 3.2.1.22) | H2O + mannotriose (beta-1,4) <=> D-Galactose + Melibiose | cytosol | 3.2.1.22 | Escherichia_coli_Mt1B1__.RAST.CDS.284 | -
L-rhamnose isomerase | L-Rhamnose <=> L-Rhamnulose | cytosol | 5.3.1.14 | Escherichia_coli_Mt1B1__.RAST.CDS.529 | -
rhamnulokinase | ATP + L-Rhamnulose => ADP + H+ + L-Rhamnulose 1-phosphate | cytosol | 2.7.1.5 | Escherichia_coli_Mt1B1__.RAST.CDS.528 | -
L-sorbose 1-phosphate reductase | NADPH + L-Sorbose 1-phosphate <=> NADP+ + D-Sorbitol 6-phosphate | cytosol | 1.1.1.- | Escherichia_coli_Mt1B1__.RAST.CDS.409 | -
xylose isomerase | D-glucose <=> D-Fructose | cytosol | 5.3.1.5 | Escherichia_coli_Mt1B1__.RAST.CDS.875 | -
Hexokinase (D-Fructose:ATP) | ATP + D-Fructose => ADP + D-Fructose 6-phosphate + H+ | cytosol | 2.7.1.1, 2.7.1.4 | Escherichia_coli_Mt1B1__.RAST.CDS.4526 or Escherichia_coli_Mt1B1__.RAST.CDS.1952 | -